Organism: Candidatus Chloroploca asiatica. Proteins placed by automatic annotation (unreviewed entries).

Sub-pathway: (S)-dihydroorotate from bicarbonate
Step 1 of 3: carbamoyl-phosphate synthase (glutamine-hydrolyzing) (EC 6.3.5.5); glutaminase (EC 3.5.1.2). Genes: carA (A9Q02_05405, A0A2H3L1F0)
  hydrogencarbonate + L-glutamine + 2 ATP + H2O = carbamoyl phosphate + L-glutamate + 2 ADP + phosphate + 2 H(+) [RHEA:18633]
  L-glutamine + H2O = L-glutamate + NH4(+) [RHEA:15889]
Step 1 of 3: carbamoyl-phosphate synthase (glutamine-hydrolyzing) (EC 6.3.5.5); carbamoyl-phosphate synthase (ammonia) (EC 6.3.4.16). Genes: carB (A9Q02_01600, A0A2H3L8N9)
  hydrogencarbonate + L-glutamine + 2 ATP + H2O = carbamoyl phosphate + L-glutamate + 2 ADP + phosphate + 2 H(+) [RHEA:18633]
  hydrogencarbonate + NH4(+) + 2 ATP = carbamoyl phosphate + 2 ADP + phosphate + 2 H(+) [RHEA:18029]
Step 2 of 3: aspartate carbamoyltransferase (EC 2.1.3.2). Genes: pyrB (A9Q02_22545, A0A2H3KHC4)
  carbamoyl phosphate + L-aspartate = N-carbamoyl-L-aspartate + phosphate + H(+) [RHEA:20013]
Step 3 of 3: dihydroorotase (EC 3.5.2.3). Genes: pyrC (A9Q02_04285, A0A2H3KUX7), pyrC (A9Q02_22540, A0A2H3L1Z1)
  (S)-dihydroorotate + H2O = N-carbamoyl-L-aspartate + H(+) [RHEA:24296]

Sub-pathway: orotate from (S)-dihydroorotate (quinone route)
Step 1 of 1: dihydroorotate dehydrogenase (quinone) (EC 1.3.5.2). Genes: pyrD (A9Q02_00785, A0A2H3KNT5)
  (S)-dihydroorotate + a quinone = orotate + a quinol [RHEA:30187]

Sub-pathway: UMP from orotate
Step 1 of 2: orotate phosphoribosyltransferase (EC 2.4.2.10). Genes: pyrE (A9Q02_00795, A0A2H3L4L7)
  orotidine 5'-phosphate + diphosphate = orotate + 5-phospho-alpha-D-ribose 1-diphosphate [RHEA:10380]
Step 2 of 2: orotidine-5'-phosphate decarboxylase (EC 4.1.1.23). Genes: pyrF (A9Q02_00790, A0A2H3LBJ1)
  orotidine 5'-phosphate + H(+) = UMP + CO2 [RHEA:11596]

Not placed at a step:
Other members. Genes: A9Q02_05905 (A0A2H3L0U0), A9Q02_17320 (A0A2H3L3U3)

Pathway: UMP biosynthesis via de novo pathway (pyrimidine metabolism) in Candidatus Chloroploca asiatica.
